Pathway: Pyrimidine metabolism - Fusobacterium necrophorum subsp. funduliforme
KEGG pathway fnf00240
Organism: Fusobacterium necrophorum subsp. funduliforme (Prokaryotes > Bacteria > Fusobacteriota > Fusobacterium)
The steps and any description are KEGG's general ones. This genome's genes are matched to them by orthology.
Class: Metabolism > Nucleotide metabolism

[De novo pyrimidine biosynthesis, glutamine (+ PRPP) => UMP (module M00051, partly present)]
(1) L-Glutamine => Carbamoyl phosphate. 2 ATP + L-Glutamine + HCO3- + H2O <=> 2 ADP + Orthophosphate + L-Glutamate + Carbamoyl phosphate (R00575, EC 6.3.5.5). Catalysed by carbamoyl-phosphate synthase large subunit: BSQ88_04530; carbamoyl-phosphate synthase small subunit: BSQ88_04535.
(2) Carbamoyl phosphate => N-Carbamoyl-L-aspartate. Carbamoyl phosphate + L-Aspartate <=> Orthophosphate + N-Carbamoyl-L-aspartate (R01397, EC 2.1.3.2). Catalysed by aspartate carbamoyltransferase catalytic subunit: pyrB (BSQ88_02790).
(3) N-Carbamoyl-L-aspartate <=> (S)-Dihydroorotate. (S)-Dihydroorotate + H2O <=> N-Carbamoyl-L-aspartate (R01993, EC 3.5.2.3). Catalysed by dihydroorotase: BSQ88_02810.
(4) (S)-Dihydroorotate <=> Orotate. (S)-Dihydroorotate + NAD+ <=> Orotate + H+ + NADH (R01869, EC 1.3.1.14). Catalysed by dihydroorotate dehydrogenase electron transfer subunit: BSQ88_02795; dihydroorotate dehydrogenase (NAD+) catalytic subunit: BSQ88_02800.
(5) Orotate + 5-Phospho-alpha-D-ribose 1-diphosphate <=> Orotidine 5'-phosphate. Orotidine 5'-phosphate + Diphosphate <=> Orotate + 5-Phospho-alpha-D-ribose 1-diphosphate (R01870, EC 2.4.2.10). Catalysed by orotate phosphoribosyltransferase: pyrE (BSQ88_02815).
(6) Orotidine 5'-phosphate => UMP. Orotidine 5'-phosphate <=> UMP + CO2 (R00965, EC 4.1.1.23). Catalysed by orotidine-5'-phosphate decarboxylase: BSQ88_02805.

[Pyrimidine deoxyribonucleotide biosynthesis, UDP => dTTP (module M00938, partly present)]
(1) UDP => dUDP. dUDP + Thioredoxin disulfide + H2O <=> Thioredoxin + UDP (R02018, EC 1.17.4.1). Catalysed by ribonucleoside-diphosphate reductase alpha chain: BSQ88_08585; ribonucleoside-diphosphate reductase beta chain: BSQ88_08580.
(2) dUDP <=> dUTP. Reaction R02331. No gene is listed for this step.
(3) dUTP => dUMP. dUTP + H2O <=> dUMP + Diphosphate (R02100, EC 3.6.1.23). Catalysed by dUTP diphosphatase: BSQ88_00750.
(4) dUMP => dTMP. dUMP + 5,10-Methylenetetrahydrofolate <=> Dihydrofolate + dTMP (R02101, EC 2.1.1.45). Catalysed by thymidylate synthase: thyA (BSQ88_04680).
(5) dTMP => dTDP. ATP + dTMP <=> ADP + dTDP (R02094, EC 2.7.4.9). Catalysed by dTMP kinase: BSQ88_09605.
(6) dTDP <=> dTTP. Reaction R02093. No gene is listed for this step.

[Further reactions]
* UMP <=> UDP. ATP + UMP <=> ADP + UDP (R00158, EC 2.7.4.22). Catalysed by uridylate kinase: BSQ88_09630.
* Uracil => UMP. UMP + Diphosphate <=> Uracil + 5-Phospho-alpha-D-ribose 1-diphosphate (R00966, EC 2.4.2.9). Catalysed by uracil phosphoribosyltransferase: BSQ88_01620.
* Uridine => UMP. ATP + Uridine <=> ADP + UMP (R00964, EC 2.7.1.48). Catalysed by uridine kinase: BSQ88_05790.
* Uridine => UMP. UTP + Uridine <=> UDP + UMP (R00967). Catalysed by uridine kinase: BSQ88_05790.
* Uridine => UMP. GTP + Uridine <=> GDP + UMP (R00968, EC 2.7.1.48). Catalysed by uridine kinase: BSQ88_05790.
* Uridine => UMP. ITP + Uridine <=> IDP + UMP (R00970). Catalysed by uridine kinase: BSQ88_05790.
* Uridine <=> Uracil. Uridine + Orthophosphate <=> Uracil + alpha-D-Ribose 1-phosphate (R01876, EC 2.4.2.3). Catalysed by uridine phosphorylase: udp (BSQ88_00255).
* Uridine => UMP. dGTP + Uridine <=> dGDP + UMP (R01880). Catalysed by uridine kinase: BSQ88_05790.
* Uridine => UMP. dTTP + Uridine <=> dTDP + UMP (R02097). Catalysed by uridine kinase: BSQ88_05790.
* Uridine => UMP. dCTP + Uridine <=> dCDP + UMP (R02327). Catalysed by uridine kinase: BSQ88_05790.
* Uridine => UMP. dUTP + Uridine <=> dUDP + UMP (R02332). Catalysed by uridine kinase: BSQ88_05790.
* dUMP => dUDP. ATP + dUMP <=> ADP + dUDP (R02098, EC 2.7.4.9). Catalysed by dTMP kinase: BSQ88_09605.
* Deoxyuridine <=> Uracil. Deoxyuridine + Orthophosphate <=> Uracil + 2-Deoxy-D-ribose 1-phosphate (R02484, EC 2.4.2.3). Catalysed by uridine phosphorylase: udp.
* dTTP => dTMP. dTTP + H2O <=> dTMP + Diphosphate (R11323, EC 3.6.1.-). Catalysed by nucleoside triphosphate pyrophosphatase: BSQ88_09535.
* UTP => UMP. UTP + H2O <=> UMP + Diphosphate (R00662, EC 3.6.1.-). Catalysed by nucleoside triphosphate pyrophosphatase: BSQ88_09535.
* UTP => dUTP. UTP + Formate <=> dUTP + CO2 + H2O (R11635, EC 1.1.98.6). Catalysed by ribonucleoside-triphosphate reductase (formate): BSQ88_07645.
* CTP => CMP. CTP + H2O <=> CMP + Diphosphate (R00515, EC 3.6.1.-). Catalysed by nucleoside triphosphate pyrophosphatase: BSQ88_09535.
* Cytidine => CMP. ATP + Cytidine <=> ADP + CMP (R00513, EC 2.7.1.48). Catalysed by uridine kinase: BSQ88_05790.
* Cytidine => CMP. UTP + Cytidine <=> UDP + CMP (R00516). Catalysed by uridine kinase: BSQ88_05790.
* CMP <=> CDP. ATP + CMP <=> ADP + CDP (R00512, EC 2.7.4.25). Catalysed by CMP/dCMP kinase: BSQ88_04350.
* CDP => dCDP. dCDP + Thioredoxin disulfide + H2O <=> Thioredoxin + CDP (R02024, EC 1.17.4.1). Catalysed by ribonucleoside-diphosphate reductase alpha chain: BSQ88_08585; ribonucleoside-diphosphate reductase beta chain: BSQ88_08580.
* dCMP => dUMP. dCMP + H2O <=> dUMP + Ammonia (R01663, EC 3.5.4.12). Catalysed by dCMP deaminase: BSQ88_09980.
* dCMP <=> dCDP. ATP + dCMP <=> ADP + dCDP (R01665, EC 2.7.4.25). Catalysed by CMP/dCMP kinase: BSQ88_04350.
* Deoxycytidine => Deoxyuridine. Deoxycytidine + H2O <=> Deoxyuridine + Ammonia (R02485, EC 3.5.4.5). Catalysed by cytidine deaminase: cdd (BSQ88_00260).
* Cytidine => CMP. GTP + Cytidine <=> GDP + CMP (R00517, EC 2.7.1.48). Catalysed by uridine kinase: BSQ88_05790.
* Cytidine => CMP. dATP + Cytidine <=> dADP + CMP (R01548). Catalysed by uridine kinase: BSQ88_05790.
* Cytidine => Uridine. Cytidine + H2O <=> Uridine + Ammonia (R01878, EC 3.5.4.5). Catalysed by cytidine deaminase: cdd.
* Cytidine => CMP. dGTP + Cytidine <=> dGDP + CMP (R02091). Catalysed by uridine kinase: BSQ88_05790.
* Cytidine => CMP. dCTP + Cytidine <=> dCDP + CMP (R02371). Catalysed by uridine kinase: BSQ88_05790.
* Cytidine => CMP. dUTP + Cytidine <=> dUDP + CMP (R02372). Catalysed by uridine kinase: BSQ88_05790.
* CTP => dCTP. CTP + Formate <=> dCTP + CO2 + H2O (R11636, EC 1.1.98.6). Catalysed by ribonucleoside-triphosphate reductase (formate): BSQ88_07645.
* 2',3'-Cyclic UMP => 3'-UMP. 2',3'-Cyclic UMP + H2O <=> 3'-UMP (R03538, EC 3.1.4.16). Catalysed by 2',3'-cyclic-nucleotide 2'-phosphodiesterase: BSQ88_04340.
* 2',3'-Cyclic CMP => 3'-CMP. 2',3'-Cyclic CMP + H2O <=> 3'-CMP (R03929, EC 3.1.4.16). Catalysed by 2',3'-cyclic-nucleotide 2'-phosphodiesterase: BSQ88_04340.

[Compounds on the reference map, across all species]
UDP; DNA; RNA; CMP; CTP; L-Glutamine; UTP; Urea; beta-Alanine; UMP; Uracil; CDP; 5-Phospho-alpha-D-ribose 1-diphosphate; Carbamoyl phosphate; Thymine; Thymidine; 3-Oxopropanoate; dCMP; Orotate; Uridine; (S)-Dihydroorotate; dTDP; dTMP; dUMP; Cytosine; Malonate; 5,6-Dihydrouracil; N-Carbamoyl-L-aspartate; dCTP; dTTP; dUTP; Cytidine; Deoxyuridine; 2-Deoxy-D-ribose 1-phosphate; dCDP; Barbiturate; Deoxycytidine; 3',5'-Cyclic CMP; 3-Hydroxypropanoate; Orotidine 5'-phosphate; Pseudouridine 5'-phosphate; (R)-3-Amino-2-methylpropanoate; dUDP; 3'-UMP; Carbamate; Pseudouridine; Methylmalonate; 2',3'-Cyclic CMP; 2',3'-Cyclic UMP; 5-Methylcytosine; 3-Ureidopropionate; 5-Hydroxymethyldeoxycytidylate; 5-Methylbarbiturate; 3'-CMP; P1,P4-Bis(5'-uridyl) tetraphosphate; 2'-Deoxy-5-hydroxymethylcytidine-5'-diphosphate; 2'-Deoxy-5-hydroxymethylcytidine-5'-triphosphate; 3-Oxo-3-ureidopropanoate; (Z)-3-Ureidoacrylate peracid; (Z)-3-Peroxyaminoacrylate; Aminoacrylate; Ureidoacrylate; 3-Oxo-3-ureidoisobutyrate; (R)-5,6-Dihydrothymine; (R)-3-Ureidoisobutyrate; 3',5'-Cyclic UMP

[Related pathways]
* Pentose phosphate pathway; Arginine biosynthesis; Alanine, aspartate and glutamate metabolism; Valine, leucine and isoleucine degradation; beta-Alanine metabolism
